EMBL GEMs Thiothrix eikelboomii ATCC 49788: Phenylalanine metabolism
Organism: Thiothrix eikelboomii ATCC 49788
3 reactions and 6 genes.
The model file names no subsystems; reactions are grouped by the subsystem or pathway that their identifiers have in BiGG, VMH, KEGG or MetaCyc, so a group may be only a fragment of its pathway.

- H2 + O2 + Phenylacetyl-CoA -> 1,2-Dihydroxy-1,2-dihydrophenylacetyl-CoA in the cytosol. Phenylacetyl-CoA oxygenase/reductase, encoded by WP_078923600.1 and WP_078923601.1 and WP_078923602.1 and WP_078923603.1 and WP_078923635.1.
- H+ + L-Phenylalanine -> CO2 + Phenethylamine in the cytosol. L-Phenylalanine carboxy-lyase (EC 4.1.1.53), no gene assigned.
- H2O + O2 + Phenethylamine -> Hydrogen peroxide + Ammonium + Phenylacetaldehyde in the cytosol. Phenethylamine oxidase (EC 1.4.3.6), encoded by WP_078922217.1.

Genes: WP_078922217.1, WP_078923600.1, WP_078923601.1, WP_078923602.1, WP_078923603.1, WP_078923635.1